Pathway: Propanoate metabolism - Rhodomicrobium vannielii
KEGG pathway rva00640
Organism: Rhodomicrobium vannielii (Prokaryotes > Bacteria > Alphaproteobacteria > Rhodomicrobium)
The steps and any description are KEGG's general ones. This genome's genes are matched to them by orthology.
Class: Metabolism > Carbohydrate metabolism

Propanoyl-CoA metabolism, propanoyl-CoA => succinyl-CoA (module M00741, complete in this genome)
1) Propanoyl-CoA => (S)-Methylmalonyl-CoA. ATP + Propanoyl-CoA + HCO3- <=> ADP + Orthophosphate + (S)-Methylmalonyl-CoA (R01859, EC 6.4.1.3). Catalysed by propionyl-CoA carboxylase alpha subunit: Rvan_2585; propionyl-CoA carboxylase beta subunit: Rvan_1148.
2) (S)-Methylmalonyl-CoA <=> (R)-Methylmalonyl-CoA. (R)-Methylmalonyl-CoA <=> (S)-Methylmalonyl-CoA (R02765, EC 5.1.99.1). Catalysed by methylmalonyl-CoA/ethylmalonyl-CoA epimerase: Rvan_3650.
3) (R)-Methylmalonyl-CoA <=> Succinyl-CoA (R00833, EC 5.4.99.2). Catalysed by methylmalonyl-CoA mutase: Rvan_2164, Rvan_2165.

Further reactions
Propanoyl-CoA <=> Propenoyl-CoA. Electron-transferring flavoprotein + Propanoyl-CoA <=> Reduced electron-transferring flavoprotein + Propenoyl-CoA (R04432, EC 1.3.8.1). Catalysed by butyryl-CoA dehydrogenase: Rvan_3409.
Propenoyl-CoA <=> 3-Hydroxypropionyl-CoA. 3-Hydroxypropionyl-CoA <=> Propenoyl-CoA + H2O (R03045, EC 4.2.1.17). Catalysed by enoyl-CoA hydratase: Rvan_2233, Rvan_3415; 3-hydroxyacyl-CoA dehydrogenase / enoyl-CoA hydratase / 3-hydroxybutyryl-CoA epimerase: Rvan_0558, Rvan_0849.
3-Oxopropanoate => Acetyl-CoA. 3-Oxopropanoate + CoA + NAD+ <=> Acetyl-CoA + CO2 + NADH + H+ (R00705, EC 1.2.1.18, 1.2.1.27). Catalysed by malonate-semialdehyde dehydrogenase (acetylating) / methylmalonate-semialdehyde dehydrogenase: Rvan_3411.
3-Oxopropanoate => Acetyl-CoA. 3-Oxopropanoate + CoA + NADP+ <=> Acetyl-CoA + CO2 + NADPH + H+ (R00706, EC 1.2.1.18). Catalysed by malonate-semialdehyde dehydrogenase (acetylating) / methylmalonate-semialdehyde dehydrogenase: Rvan_3411.
Oxaloacetate + Propanoyl-CoA <=> 2-Methylcitrate. 2-Methylcitrate + CoA <=> Propanoyl-CoA + Oxaloacetate + H2O (R00931, EC 2.3.3.5). Catalysed by 2-methylcitrate synthase: Rvan_1831.
2-Methylcitrate => (Z)-But-2-ene-1,2,3-tricarboxylate. 2-Methylcitrate <=> (Z)-But-2-ene-1,2,3-tricarboxylate + H2O (R04424, EC 4.2.1.79). Catalysed by 2-methylcitrate dehydratase: Rvan_1832.
(Z)-But-2-ene-1,2,3-tricarboxylate <=> (2S,3R)-3-Hydroxybutane-1,2,3-tricarboxylate. (2S,3R)-3-Hydroxybutane-1,2,3-tricarboxylate <=> (Z)-But-2-ene-1,2,3-tricarboxylate + H2O (R04425, EC 4.2.1.99). Catalysed by aconitate hydratase 2 / 2-methylisocitrate dehydratase: Rvan_1988; aconitate hydratase A / 2-methylisocitrate dehydratase: Rvan_1154.
(2S,3R)-3-Hydroxybutane-1,2,3-tricarboxylate <=> Succinate. (2S,3R)-3-Hydroxybutane-1,2,3-tricarboxylate <=> Pyruvate + Succinate (R00409, EC 4.1.3.30). Catalysed by methylisocitrate lyase: Rvan_1830.
Propanoyl-CoA <=> Propionyladenylate. Propionyladenylate + CoA <=> AMP + Propanoyl-CoA (R00926, EC 6.2.1.1, 6.2.1.17). Catalysed by acetyl-CoA synthetase: Rvan_1667, Rvan_3597; propionyl-CoA synthetase: Rvan_0121.
Propionyladenylate <=> Propanoate. ATP + Propanoate <=> Diphosphate + Propionyladenylate (R01354, EC 6.2.1.1, 6.2.1.17). Catalysed by acetyl-CoA synthetase: Rvan_1667, Rvan_3597; propionyl-CoA synthetase: Rvan_0121.
Enzyme N6-(dihydrolipoyl)lysine => Enzyme N6-(lipoyl)lysine. Enzyme N6-(dihydrolipoyl)lysine + NAD+ <=> Enzyme N6-(lipoyl)lysine + NADH + H+ (R07618, EC 1.8.1.4). Catalysed by dihydrolipoyl dehydrogenase: Rvan_0653, Rvan_1330.
Propanoate <=> Propanoyl phosphate. ATP + Propanoate <=> ADP + Propanoyl phosphate (R01353, EC 2.7.2.1). Catalysed by acetate kinase: Rvan_2914.
Propenoyl-CoA => Propanoyl-CoA. Propanoyl-CoA + NADP+ <=> Propenoyl-CoA + NADPH + H+ (R00919, EC 1.3.1.-). Catalysed by acrylyl-CoA reductase (NADPH): Rvan_1921.
3-Oxopropanoate <=> beta-Alanine. L-Alanine + 3-Oxopropanoate <=> Pyruvate + beta-Alanine (R00907, EC 2.6.1.18). Catalysed by beta-alanine--pyruvate transaminase: Rvan_3098.
Acetyl-CoA => Malonyl-CoA. ATP + Acetyl-CoA + HCO3- <=> ADP + Orthophosphate + Malonyl-CoA (R00742, EC 6.4.1.2). Catalysed by acetyl-CoA carboxylase, biotin carboxylase subunit: Rvan_3420; acetyl-CoA carboxylase carboxyl transferase subunit alpha: Rvan_1611; acetyl-CoA carboxylase carboxyl transferase subunit beta: Rvan_0905; acetyl-CoA carboxylase biotin carboxyl carrier protein: Rvan_3421.
Malonyl-CoA => Acetyl-CoA. Malonyl-CoA <=> Acetyl-CoA + CO2 (R00233, EC 4.1.1.9). Catalysed by malonyl-CoA decarboxylase: Rvan_0788.
(S)-Methylmalonyl-CoA => Propanoyl-CoA. (S)-Methylmalonyl-CoA <=> Propanoyl-CoA + CO2 (R00923, EC 4.1.1.-). Catalysed by methylmalonyl-CoA decarboxylase: Rvan_2264.
(S)-Methylmalonate semialdehyde => Propanoyl-CoA. (S)-Methylmalonate semialdehyde + CoA + NAD+ <=> Propanoyl-CoA + CO2 + NADH + H+ (R00935, EC 1.2.1.27). Catalysed by malonate-semialdehyde dehydrogenase (acetylating) / methylmalonate-semialdehyde dehydrogenase: Rvan_3411.
Succinate <=> Succinyl-CoA. ATP + Succinate + CoA <=> ADP + Orthophosphate + Succinyl-CoA (R00405, EC 6.2.1.5). Catalysed by succinyl-CoA synthetase alpha subunit: Rvan_0650, Rvan_3431; succinyl-CoA synthetase beta subunit: Rvan_0647, Rvan_3430.

Compounds on the reference map, across all species
Acetyl-CoA; Succinate; Thiamin diphosphate; Malonyl-CoA; Succinyl-CoA; beta-Alanine; Propanoyl-CoA; 2-Oxobutanoate; Glycerone phosphate; Propanoate; (S)-Lactate; 3-Oxopropanoate; (S)-Lactaldehyde; Propanal; Acrylic acid; Methylglyoxal; Propane-1,2-diol; (S)-Methylmalonyl-CoA; Propynoate; Lactoyl-CoA; Propenoyl-CoA; 3-Hydroxypropanoate; (R)-Methylmalonyl-CoA; Methylmalonate; 2-Methylcitrate; beta-Alanyl-CoA; Propanoyl phosphate; (Z)-But-2-ene-1,2,3-tricarboxylate; (2S,3R)-3-Hydroxybutane-1,2,3-tricarboxylate; Hydroxyacetone; 3-Hydroxypropionyl-CoA; Propane-1-ol; Propionyladenylate; 2-Hydroxybutanoic acid; 3-Oxopropionyl-CoA; (S)-Methylmalonate semialdehyde; Enzyme N6-(lipoyl)lysine; Enzyme N6-(dihydrolipoyl)lysine; 2-(alpha-Hydroxypropyl)thiamine diphosphate; Enzyme N6-(S-propyldihydrolipoyl)lysine; 2-Methyl-trans-aconitate

Modules complete in this genome
Propanoyl-CoA metabolism, propanoyl-CoA => succinyl-CoA (M00741)
Methylcitrate cycle (M00982)

Related pathways
Glycolysis / Gluconeogenesis; Citrate cycle (TCA cycle); Glycine, serine and threonine metabolism; Cysteine and methionine metabolism; Valine, leucine and isoleucine degradation; beta-Alanine metabolism; Pyruvate metabolism; C5-Branched dibasic acid metabolism; Pantothenate and CoA biosynthesis
